Non-homologous end-joining - Oratosquilla oratoria (Japanese mantis shrimp)
KEGG pathway oot03450
Organism: Oratosquilla oratoria (Japanese mantis shrimp) (Eukaryotes > Animals > other Arthropods > Crustaceans)
Genes are placed on KEGG's reference pathway by orthology. The organism may not use every step.
Only part of this genome's gene assignments is listed here.
Class: Genetic Information Processing > Replication and repair

[Genes]
* Fen1 (143040324): flap endonuclease-1 [K04799; EC 3.1.-.-]
* 143023993: DNA ligase 4 [K10777; EC 6.5.1.1]
* 143020823: DNA repair protein RAD50 [K10866; EC 3.6.-.-]
* Irbp (143033333): ATP-dependent DNA helicase 2 subunit 1 [K10884]
